AGORA2 Stobaculum longum ACC2: Cell wall biosynthesis
Organism: Stobaculum longum ACC2
27 reactions and 20 genes.
Reactions are grouped by the subsystem they have in other AGORA2 strains.

1. CDP-glycerol polyglycerophosphate glycerophosphotransferase
   N-Acetyl-beta-D-mannosaminyl-1,4-N-acetyl-D- glucosaminyldiphosphoundecaprenol + 45 CDPglycerol ⇌ 45 CMP + 45 H+ + Prenol-45n teichoic acid  (cytoplasm)
   MetaNetX MNXR28650

2. D-alanine-polyphosphoribitol ligase
   45 D-alanine + 45 ATP + Prenol-45n teichoic acid → 45 AMP + 45 H2O + 45 Diphosphate + Prenol-45n teichoic acid-alanine substituted  (cytoplasm)
   MetaNetX MNXR28649

3. Teichoic acid D-alanine substituted export
   Peptidoglycan polymer (n-1 subunits) + Prenol-45n teichoic acid-alanine substituted ⇌ glycerol teichoic acid (n=45), linked, D-ala substituted + Undecaprenyl phosphate  (cytoplasm)
   Genes: (HMPREF9623_RS06450 or HMPREF9623_RS05985) and (HMPREF9623_RS06445 or HMPREF9623_RS05980)
   MetaNetX MNXR28654

4. UDP-N-acetylglucosamine:undecaprenylphosphate N-acetylglucosamine -1-phosphate transferase, EC 2.7.8.33
   UDP-N-acetyl-alpha-D-glucosamine(2-) + Undecaprenyl phosphate → UMP + Undecaprenyl diphospho N-acetyl-glucosamine  (cytoplasm)
   MetaNetX MNXR81467

5. Minor teichoic acid synthesis (n=30)
   H2O + 30 UDP-N-acetyl-D-galactosamine(2-) + 30 UDPglucose ⇌ minor teichoic acid (acetylgalactosamine glucose phosphate, n=30) + 30 UDP + 30 UMP  (cytoplasm)
   MetaNetX MNXR84311

6. phospho-N-acetylmuramoyl-pentapeptide-transferase (gamma-glutamate), EC 2.7.8.13
   UDP-N-acetylmuramoyl-L-alanyl-gamma-D-glutamyl-L-lysyl-D-alanyl-D-alanine + Undecaprenyl phosphate → Undecaprenyl-diphospho-N-acetylmuramoyl-L-alanyl-gamma-D-glutamyl-L-lysyl-D-alanyl-D-alanine + UMP  (cytoplasm)
   Genes: HMPREF9623_RS03430
   MetaNetX MNXR55822

7. UDP-N-acetylglucosamine-N-acetylmuramyl-(pentapeptide)pyrophosphoryl-undecaprenol N-acetylglucosamine transferase, EC 2.4.1.227
   Undecaprenyl-diphospho-N-acetylmuramoyl-L-alanyl-gamma-D-glutamyl-L-lysyl-D-alanyl-D-alanine + UDP-N-acetyl-alpha-D-glucosamine(2-) → H+ + Undecaprenyl-diphospho-N-acetylmuramoyl-(N-acetylglucosamine)-L-alanyl-gamma-D-glutamyl-L-lysyl-D-alanyl-D-alanine + UDP  (cytoplasm)
   Genes: HMPREF9623_RS10505
   MetaNetX MNXR55984

8. phospho-N-acetylmuramoyl-pentapeptide-transferase (meso-2,6-diaminopimelate), EC 2.7.8.13
   Undecaprenyl phosphate + UDP-N-acetylmuramoyl-L-alanyl-D-glutamyl-meso-2,6-diaminopimeloyl-D-alanyl-D-alanine → Undecaprenyl-diphospho-N-acetylmuramoyl-L-alanyl-D-glutamyl-meso-2,6-diaminopimeloyl-D-alanyl-D-alanine + UMP  (cytoplasm)
   Genes: HMPREF9623_RS03430
   MetaNetX MNXR4101

9. UDP-N-acetylglucosamine-N-acetylmuramyl-(pentapeptide)pyrophosphoryl-undecaprenol N-acetylglucosamine transferase, EC 2.4.1.227
   UDP-N-acetyl-alpha-D-glucosamine(2-) + Undecaprenyl-diphospho-N-acetylmuramoyl-L-alanyl-D-glutamyl-meso-2,6-diaminopimeloyl-D-alanyl-D-alanine → H+ + Undecaprenyl-diphospho-N-acetylmuramoyl-(N-acetylglucosamine)-L-ala-D-glu-meso-2,6-diaminopimeloyl-D-ala-D-ala + UDP  (cytoplasm)
   Genes: HMPREF9623_RS10505
   MetaNetX MNXR55985

10. Peptidoglycan subunit synthesis
   Peptidoglycan polymer (n-1 subunits) + H+ + Undecaprenyl-diphospho-N-acetylmuramoyl-(N-acetylglucosamine)-L-ala-D-glu-meso-2,6-diaminopimeloyl-D-ala-D-ala → Peptidoglycan polymer (n subunits) + CO2 + Undecaprenyl diphosphate  (cytoplasm)
   Genes: HMPREF9623_RS06655 or HMPREF9623_RS03115
   MetaNetX MNXR67415

11. undecaprenyl-diphosphatase, EC 3.6.1.27
   H2O + Undecaprenyl diphosphate → H+ + phosphate + Undecaprenyl phosphate  (cytoplasm)
   Genes: HMPREF9623_RS08240
   MetaNetX MNXR55989

12. Teichoic acid glucose substituted export
   Peptidoglycan polymer (n-1 subunits) + Prenol-45n teichoic acid-glucose substituted ⇌ glycerol teichoic acid (n=45), linked, glucose substituted + Undecaprenyl phosphate  (cytoplasm)
   Genes: (HMPREF9623_RS06450 or HMPREF9623_RS05985) and (HMPREF9623_RS06445 or HMPREF9623_RS05980)
   MetaNetX MNXR28653

13. Teichoic acid unsubstituted export
   Peptidoglycan polymer (n-1 subunits) + Prenol-45n teichoic acid ⇌ glycerol teichoic acid (n=45), linked, unsubstituted + Undecaprenyl phosphate  (cytoplasm)
   Genes: (HMPREF9623_RS05980 or HMPREF9623_RS06445) and (HMPREF9623_RS06450 or HMPREF9623_RS05985)
   MetaNetX MNXR28652

14. Polyglycerol-phosphate alpha-glucosyltransferase
   Prenol-45n teichoic acid + 45 UDPglucose ⇌ 45 H+ + Prenol-45n teichoic acid-glucose substituted + 45 UDP  (cytoplasm)
   MetaNetX MNXR80491

15. glucosamine-1-phosphate N-acetyltransferase, EC 2.3.1.157
   Acetyl-CoA + D-Glucosamine 1-phosphate → N-Acetyl-D-glucosamine 1-phosphate + CoA + H+  (cytoplasm)
   Genes: unknown gene and HMPREF9623_RS09450
   MetaNetX MNXR2417

16. Hexadecanoyl(palmitoyl)-glycerol-3-phosphate O-acyltransferase
   Glycerol 3-phosphate + fa6coa,Iso-C16:0 CoA Isohexadecanoyl-CoA ⇌ 1-hexadecanoyl-sn-glycerol 3-phosphate + CoA  (cytoplasm)
   Genes: HMPREF9623_RS00575 and HMPREF9623_RS00460
   MetaNetX MNXR80496

17. phosphoglucosamine mutase, EC 5.4.2.10
   D-Glucosamine 1-phosphate ⇌ D-Glucosamine 6-phosphate  (cytoplasm)
   Genes: HMPREF9623_RS05935
   MetaNetX MNXR4183

18. Stearoyl-glycerol-3-phosphate O-acyltransferase
   Glycerol 3-phosphate + Stearoyl-CoA (n-C18:0CoA) → 1-octadecanoyl-sn-glycerol 3-phosphate + CoA  (cytoplasm)
   Genes: HMPREF9623_RS00575 and HMPREF9623_RS00460
   MetaNetX MNXR92341

19. Tetradecanoyl-CoA(myristoyl)-glycerol-3-phosphate O-acyltransferase
   Glycerol 3-phosphate + Tetradecanoyl-CoA (n-C14:0CoA) ⇌ 1-tetradecanoyl-sn-glycerol 3-phosphate + CoA  (cytoplasm)
   Genes: HMPREF9623_RS00575 and HMPREF9623_RS00460
   MetaNetX MNXR28660

20. DTDP-4-Dehydrorhamnose 3, 5-Epimerase, EC 5.1.3.13
   dTDP-4-dehydro-6-deoxy-alpha-D-glucose(2-) → dTDP-4-dehydro-6-deoxy-L-mannose(2-)  (cytoplasm)
   Genes: HMPREF9623_RS06560
   MetaNetX MNXR74752

21. UDP-N-acetylenolpyruvoylglucosamine reductase, EC 1.1.1.158
   H+ + NADPH + UDP-N-acetyl-3-O-(1-carboxyvinyl)-D-glucosamine → NADP+ + UDP-N-acetylmuramate  (cytoplasm)
   Genes: HMPREF9623_RS08590
   MetaNetX MNXR55988

22. UDP-N-acetylmuramoyl-L-alanine synthetase, EC 6.3.2.8
   L-alanine + ATP + UDP-N-acetylmuramate → ADP + H+ + phosphate + UDP-N-acetylmuramoyl-L-alanine  (cytoplasm)
   Genes: HMPREF9623_RS05305
   MetaNetX MNXR55986

23. UDP-N-acetylmuramoyl-L-alanyl-D-glutamate synthetase, EC 6.3.2.9
   ATP + D-Glutamate + UDP-N-acetylmuramoyl-L-alanine → ADP + H+ + phosphate + UDP-N-acetylmuramoyl-L-alanyl-D-glutamate  (cytoplasm)
   Genes: HMPREF9623_RS03425
   MetaNetX MNXR5205

24. UDP-N-acetylmuramoyl-L-alanyl-D-glutamyl-meso-2,6-diaminopimelate synthetase, EC 6.3.2.13
   meso-2,6-Diaminoheptanedioate + ATP + UDP-N-acetylmuramoyl-L-alanyl-D-glutamate → ADP + H+ + phosphate + UDP-N-acetylmuramoyl-L-alanyl-D-gamma-glutamyl-meso-2,6-diaminopimelate  (cytoplasm)
   Genes: HMPREF9623_RS00770
   MetaNetX MNXR5186

25. UDP-N-acetylmuramoyl-L-alanyl-D-glutamyl-meso-2,6-diaminopimeloyl-D-alanyl-D-alanine synthetase, EC 6.3.2.15
   D-Alanyl-D-alanine + ATP + UDP-N-acetylmuramoyl-L-alanyl-D-gamma-glutamyl-meso-2,6-diaminopimelate → ADP + H+ + phosphate + UDP-N-acetylmuramoyl-L-alanyl-D-glutamyl-meso-2,6-diaminopimeloyl-D-alanyl-D-alanine  (cytoplasm)
   MetaNetX MNXR5251

26. Undecaprenyl diphosphate synthase, EC 2.5.1.31
   Farnesyl diphosphate + 8 Isopentenyl diphosphate → 8 Diphosphate + Undecaprenyl diphosphate  (cytoplasm)
   Genes: HMPREF9623_RS00140
   MetaNetX MNXR55990

27. URFGTT, EC 2.1.1.-
   2-Octaprenyl-6-methoxy-1,4-benzoquinone + S-Adenosyl-L-methionine → 2-Octaprenyl-3-methyl-6-methoxy-1,4-benzoquinone + S-Adenosyl-L-homocysteine + H+  (cytoplasm)
   Genes: HMPREF9623_RS00705
   MetaNetX MNXR56039